CTP biosynthesis via de novo pathway in Knoellia locipacati

Class: Pyrimidine metabolism. Proteins placed by automatic annotation (unreviewed entries).

Sub-pathway: UDP from UMP (UMPK route)
Step 1 of 1: UMP kinase (EC 2.7.4.22). Genes: pyrH (KLO01_01070, A0A512SVV1)
  UMP + ATP = UDP + ADP [RHEA:24400]

Sub-pathway: CTP from UDP
Step 2 of 2: CTP synthase (glutamine hydrolyzing) (EC 6.3.4.2). Genes: pyrG (KLO01_23350, A0A512T261)
  UTP + L-glutamine + ATP + H2O = CTP + L-glutamate + ADP + phosphate + 2 H(+) [RHEA:26426]
  L-glutamine + H2O = L-glutamate + NH4(+) [RHEA:15889]
  UTP + NH4(+) + ATP = CTP + ADP + phosphate + 2 H(+) [RHEA:16597]
